Organism: Candidatus Coatesbacteria bacterium, genome GCA_020348885.1 (Other_Bacteria); 2 of 12 orthologous groups of one pathway present.

- FadM, 1,4-dihydroxy-2-naphthoyl-CoA hydrolase (COG0824; EC 3.1.2.28): JSW52_07390 (UCE28422.1, 114 aa)
  1,4-dihydroxy-2-naphthoyl-CoA + H2O = 1,4-dihydroxy-2-naphthoate + CoA + H(+)
- MenA, 1,4-dihydroxy-2-naphthoate polyprenyltransferase (COG1575; EC 2.5.1.74): JSW52_04510 (UCE28021.1, 314 aa)
  an all-trans-polyprenyl diphosphate + 1,4-dihydroxy-2-naphthoate + H(+) = a 2-demethylmenaquinol + CO2 + diphosphate
Not found in this genome: MenF (COG1169), MenD (COG1165), MenH (COG0596), MenC (COG1441), MenE/FadK (COG0318), MenB (COG0447), MqnA (COG1427), Add (COG1816), MtnN (COG0775), MqnD (COG2107)

Pathway or system: Menaquinone biosynthesis.
